1307414.3 (emmamglass/ProbioticsAndWomensHealth): Starch and sucrose metabolism
Organism: Vibrio injensis
16 reactions and 23 genes.
The model file names no subsystems; reactions are grouped by the subsystem or pathway that their identifiers have in BiGG, VMH, KEGG or MetaCyc, so a group may be only a fragment of its pathway.
The model names genes by KEGG entries, such as pfu:PF1108. These are probably homologs, not this organism's own genes.

reaction | equation | compartment | EC | gene rule | PMID
1,4-alpha-D-Glucan:orthophosphate alpha-D-glucosyltransferase | Glucose-1-phosphate + Amylose ⇌ Phosphate + Starch | cytosol | 2.4.1.1 | pfu:PF1108 or vfu:vfu_B01008 or vfu:vfu_B01007 or vfu:vfu_A00553 | -
Adenosine Diphosphate Glucose Pyrophosphorylase | ATP + Glucose-1-phosphate → ADPglucose + PPi | cytosol | 2.7.7.27 | vfl:AL536_12095 or vfl:AL536_02910 | -
Protein-N(pai)-phosphohistidine:sugar N(pai)-phosphotransferase | Maltose + Protein N-pros-phosphohistidine ⇌ maltose-6-phosphate + Protein histidine | cytosol | 2.7.1.69 | sks:FCN78_10890 or vfu:vfu_A02638 | -
Maltose-6'-phosphate 6-phosphoglucohydrolase | H2O + maltose-6-phosphate ⇌ ALPHA-D-GLUCOSE + 6-O-phosphonato-alpha-D-glucopyranose | cytosol | 3.2.1.122 | sks:FCN78_10895 | -
maltose glucohydrolase | H2O + Maltose ⇌ 2 ALPHA-D-GLUCOSE | cytosol | 3.2.1.20 | vct:JV59_16790 | -
R06088 | H2O + Sucrose ⇌ FRUCTOSE + ALPHA-D-GLUCOSE | cytosol | 3.2.1.20, 3.2.1.26, 3.2.1.48 | vct:JV59_16790 or kpj:N559_3834 or vfl:AL536_11605 | -
Alpha,Alpha-Trehalose-6-Phosphate Phosphoglucohydrolase | H2O + Trehalose 6-phosphate ⇌ ALPHA-D-GLUCOSE + 6-O-phosphonato-alpha-D-glucopyranose | cytosol | 3.2.1.122 | sks:FCN78_10895 or vna:PN96_09965 | -
Hexokinase | ATP + FRUCTOSE ⇌ ADP + H+ + 6-O-phosphonato-beta-D-fructofuranose | cytosol | 2.7.1.1, 2.7.1.4 | vfl:AL536_11620 | -
rxn11965 | TRHL + Protein N-pros-phosphohistidine ⇌ Trehalose 6-phosphate + Protein histidine | cytosol | 2.7.1.69 | vfu:vfu_A02638 or vfl:AL536_16520 | -
R06212 | Sucrose + Protein N-pros-phosphohistidine ⇌ 6-Phosphosucrose + Protein histidine | cytosol | 2.7.1.69 | vfl:AL536_11595 | -
Beta-Fructofuranosidase | 6-Phosphosucrose + H2O ⇌ D-glucose-6-phosphate + D-Fructose | cytosol | 3.2.1.26 | kpj:N559_3834 or vfl:AL536_11605 | -
Sucrose-Phosphatase | H2O + 6-Phosphosucrose → Phosphate + Sucrose | cytosol | 3.1.3.24 | nhl:Nhal_2558 | -
D-Glucoside glucohydrolase | D-Glucoside + H2O ⇌ ROH + D-Glucose | cytosol | 3.2.1.21 | noa:BKM31_32915 or now:GBF35_11770 | -
Cellobiose Glucohydrolase | CELB + H2O ⇌ 2 beta-D-Glucose | cytosol | 3.2.1.21 | noa:BKM31_32915 or now:GBF35_11770 | -
UDP glucuronic epimerase | UDPglucuronate ⇌ UDPgalacturonate | cytosol | 5.1.3.6 | deo:CAY53_10930 or vaf:D1115_13985 | -
beta-D-Glucose 1-phosphate 1,6-phosphomutase | beta-D-Glucose 1-phosphate ⇌ beta-D-Glucose 6-phosphate | cytosol | 5.4.2.6 | rbp:B6259_02045 or cbei:LF65_01915 | -